EMBL GEMs Pseudarthrobacter chlorophenolicus A6: Glyoxylate Metabolism
Organism: Pseudarthrobacter chlorophenolicus A6
4 reactions and 6 genes.
The model file names no subsystems; reactions are grouped by the subsystem or pathway that their identifiers have in BiGG, VMH, KEGG or MetaCyc, so a group may be only a fragment of its pathway.

1. Glyoxalate carboligase (GLXCL), EC 4.1.1.47
   2 Glyoxylate + H+ → 2-Hydroxy-3-oxopropanoate + CO2  (cytosol)
   Genes: WP_015938589.1

2. Glycerate kinase (GLYCK), EC 2.7.1.31
   ATP + (R)-Glycerate → 3-Phospho-D-glycerate + ADP + H+  (cytosol)
   Genes: WP_012630976.1 or WP_015935666.1 or WP_015938590.1

3. Glycolate dehydrogenase (NAD) (GLYCLTDx), EC 1.1.1.79
   Glyoxylate + H+ + NADH → Glycolate + NAD+  (cytosol)
   Genes: WP_012630766.1 or WP_012630931.1

4. Glycolate dehydrogenase (NADP) (GLYCLTDy), EC 1.1.1.79
   Glyoxylate + H+ + NADPH → Glycolate + NADP+  (cytosol)
   Genes: WP_012630766.1

Genes: WP_015938589.1, WP_012630976.1, WP_015935666.1, WP_015938590.1, WP_012630766.1, WP_012630931.1